Pyridoxal 5'-phosphate biosynthesis in Priestia megaterium QM B1551

Class: Cofactor biosynthesis. Proteins placed by automatic annotation (unreviewed entries).

Member: pyridoxal 5'-phosphate synthase (glutamine hydrolyzing) (EC 4.3.3.6). Genes: pdxS (BMQ_2366, D5DS26), pdxS (BMQ_0015, D5DUR7)
  aldehydo-D-ribose 5-phosphate + D-glyceraldehyde 3-phosphate + L-glutamine = pyridoxal 5'-phosphate + L-glutamate + phosphate + 3 H2O + H(+) [RHEA:31507]
Member: pyridoxal 5'-phosphate synthase (glutamine hydrolyzing) (EC 4.3.3.6); glutaminase (EC 3.5.1.2). Genes: pdxT (BMQ_0016, D5DUR8)
  aldehydo-D-ribose 5-phosphate + D-glyceraldehyde 3-phosphate + L-glutamine = pyridoxal 5'-phosphate + L-glutamate + phosphate + 3 H2O + H(+) [RHEA:31507]
  L-glutamine + H2O = L-glutamate + NH4(+) [RHEA:15889]
